Purine nucleoside salvage in Fodinibius roseus

Class: Purine metabolism. Proteins placed by automatic annotation (unreviewed entries).

Other members. Genes: SAMN05443144_107146 (A0A1M5AR22), SAMN05443144_11140 (A0A1M5D9H9)
